# Sulfur relay system - Paraburkholderia caledonica
KEGG pathway pcj04122
Organism: Paraburkholderia caledonica (Prokaryotes > Bacteria > Betaproteobacteria > Paraburkholderia)
Projected from a reference pathway through KEGG orthologs, so not all of it need apply to this organism.
Only part of this genome's gene assignments is listed here.
Class: Genetic Information Processing > Folding, sorting and degradation

Ubiquitin and ubiquitin-like proteins (Ubls) are signalling messengers that control many cellular functions, such as cell proliferation, apoptosis, and DNA repair. It is suggested that Ub-protein modification evolved from prokaryotic sulfurtransfer systems. Molybdenum cofactor (Moco) and thiamin are sulfur-containing cofactors whose biosynthesis includes a key sulfur transfer step that uses unique sulfur carrier proteins, MoaD and ThiS. Ubiquitin, MoaD, and ThiS are all structurally related proteins whose C-termini are activated through adenylation by homologous E1-like enzymes. s2T biosynthesis may share similar chemistry with Moco and thiamin synthesis. In Saccharomyces cerevisiae, Urm1 and Uba4 function as part of a ubl protein conjugation system, though they have sequence homology to bacterial sulfur-transfer enzymes and the ability to function in sulfur transfer.

Interactions and regulation (reference wiring, genes placed by orthology)
  Key: -> activation, -| inhibition, => induced expression, =| repressed expression, --- binding, -+- dissociation, ..> indirect effect, -/- lost interaction, ... state change.
  CUJ87_05630 [iscS] -> CUJ87_26885 [TST]
  CUJ87_05630 [iscS] -> CUJ87_11875 [tusA]

Genes
  CUJ87_26885: sulfurtransferase [K01011; EC 2.8.1.1, 2.8.1.2]
  thiS (CUJ87_15630): sulfur carrier protein [K03154]
  moaD (CUJ87_07320): sulfur-carrier protein [K03636]
  moaC (CUJ87_14225): cyclic pyranopterin monophosphate synthase [K03637; EC 4.6.1.17]
  moaA (CUJ87_12495): GTP 3',8-cyclase [K03639; EC 4.1.99.22]
  CUJ87_11875: sulfurtransferase TusA family protein [K04085; EC 2.8.1.-]
  CUJ87_05630: IscS subfamily cysteine desulfurase [K04487; EC 2.8.1.7]
